A KEGG organism pathway
Organism: Sphingomonas sabuli (Prokaryotes > Bacteria > Alphaproteobacteria > Sphingomonas)
Derived from the reference map by orthology, which does not show that the pathway is active here.
Only part of this genome's gene assignments is listed here.

Reactions:
- (2E)-5-Methylhexa-2,4-dienoyl-CoA => 3-Hydroxy-5-methylhex-4-enoyl-CoA. (2E)-5-Methylhexa-2,4-dienoyl-CoA + H2O <=> 3-Hydroxy-5-methylhex-4-enoyl-CoA (R08093, EC 4.2.1.17). Catalysed by enoyl-CoA hydratase: H8M03_05355.
- cis-2-Methyl-5-isopropylhexa-2,5-dienoyl-CoA => 3-Hydroxy-2,6-dimethyl-5-methylene-heptanoyl-CoA. cis-2-Methyl-5-isopropylhexa-2,5-dienoyl-CoA + H2O <=> 3-Hydroxy-2,6-dimethyl-5-methylene-heptanoyl-CoA (R06411, EC 4.2.1.17). Catalysed by enoyl-CoA hydratase: H8M03_05355.
- trans-2-Methyl-5-isopropylhexa-2,5-dienoyl-CoA => 3-Hydroxy-2,6-dimethyl-5-methylene-heptanoyl-CoA. trans-2-Methyl-5-isopropylhexa-2,5-dienoyl-CoA + H2O <=> 3-Hydroxy-2,6-dimethyl-5-methylene-heptanoyl-CoA (R06412, EC 4.2.1.17). Catalysed by enoyl-CoA hydratase: H8M03_05355.

The pathway described above: Pinene, camphor and geraniol degradation - Sphingomonas sabuli
KEGG pathway ssau00907
Class: Metabolism > Metabolism of terpenoids and polyketides
